Histidine metabolism - Olivibacter sp. LS-1
KEGG pathway oli00340
Organism: Olivibacter sp. LS-1 (Prokaryotes > Bacteria > Bacteroidota > Olivibacter)
The steps and any description are KEGG's general ones. This genome's genes are matched to them by orthology.
Class: Metabolism > Amino acid metabolism

## Histidine biosynthesis, PRPP => histidine (module M00026, complete in this genome)
(1) 5-Phospho-alpha-D-ribose 1-diphosphate <=> 1-(5-Phospho-D-ribosyl)-ATP. 1-(5-Phospho-D-ribosyl)-ATP + Diphosphate <=> ATP + 5-Phospho-alpha-D-ribose 1-diphosphate (R01071, EC 2.4.2.17). Catalysed by ATP phosphoribosyltransferase: FKG96_23275.
(2) 1-(5-Phospho-D-ribosyl)-ATP => Phosphoribosyl-AMP. 1-(5-Phospho-D-ribosyl)-ATP + H2O <=> Phosphoribosyl-AMP + Diphosphate (R04035, EC 3.6.1.31). Catalysed by phosphoribosyl-AMP cyclohydrolase / phosphoribosyl-ATP pyrophosphohydrolase: FKG96_23310.
(3) Phosphoribosyl-AMP => 5-(5-Phospho-D-ribosylaminoformimino)-1-(5-phosphoribosyl)-imidazole-4-carboxamide. Phosphoribosyl-AMP + H2O <=> 5-(5-Phospho-D-ribosylaminoformimino)-1-(5-phosphoribosyl)-imidazole-4-carboxamide (R04037, EC 3.5.4.19). Catalysed by phosphoribosyl-AMP cyclohydrolase / phosphoribosyl-ATP pyrophosphohydrolase: FKG96_23310.
(4) 5-(5-Phospho-D-ribosylaminoformimino)-1-(5-phosphoribosyl)-imidazole-4-carboxamide <=> N-(5'-Phospho-D-1'-ribulosylformimino)-5-amino-1-(5''-phospho-D-ribosyl)-4-imidazolecarboxamide (R04640, EC 5.3.1.16). Catalysed by phosphoribosylformimino-5-aminoimidazole carboxamide ribotide isomerase: FKG96_23300.
(5) N-(5'-Phospho-D-1'-ribulosylformimino)-5-amino-1-(5''-phospho-D-ribosyl)-4-imidazolecarboxamide => D-erythro-1-(Imidazol-4-yl)glycerol 3-phosphate. N-(5'-Phospho-D-1'-ribulosylformimino)-5-amino-1-(5''-phospho-D-ribosyl)-4-imidazolecarboxamide + L-Glutamine <=> D-erythro-1-(Imidazol-4-yl)glycerol 3-phosphate + 1-(5'-Phosphoribosyl)-5-amino-4-imidazolecarboxamide + L-Glutamate (R04558, EC 4.3.2.10). Catalysed by imidazole glycerol-phosphate synthase subunit HisF: hisF (FKG96_23305); imidazole glycerol-phosphate synthase subunit HisH: hisH (FKG96_23295).
(6) D-erythro-1-(Imidazol-4-yl)glycerol 3-phosphate => 3-(Imidazol-4-yl)-2-oxopropyl phosphate. D-erythro-1-(Imidazol-4-yl)glycerol 3-phosphate <=> 3-(Imidazol-4-yl)-2-oxopropyl phosphate + H2O (R03457, EC 4.2.1.19). Catalysed by imidazoleglycerol-phosphate dehydratase / histidinol-phosphatase: hisB (FKG96_23290).
(7) 3-(Imidazol-4-yl)-2-oxopropyl phosphate <=> L-Histidinol phosphate. L-Histidinol phosphate + 2-Oxoglutarate <=> 3-(Imidazol-4-yl)-2-oxopropyl phosphate + L-Glutamate (R03243, EC 2.6.1.9). Catalysed by histidinol-phosphate aminotransferase: hisC (FKG96_23285).
(8) L-Histidinol phosphate => L-Histidinol. L-Histidinol phosphate + H2O <=> L-Histidinol + Orthophosphate (R03013, EC 3.1.3.15). Catalysed by imidazoleglycerol-phosphate dehydratase / histidinol-phosphatase: hisB.
(9) L-Histidinol => L-Histidinal. L-Histidinol + NAD+ <=> L-Histidinal + NADH + H+ (R03012, EC 1.1.1.23). Catalysed by histidinol dehydrogenase: hisD (FKG96_23280).
(10) L-Histidinal => L-Histidine. L-Histidinal + H2O + NAD+ <=> L-Histidine + NADH + H+ (R01163, EC 1.1.1.23). Catalysed by histidinol dehydrogenase: hisD.

## Histidine degradation, histidine => N-formiminoglutamate => glutamate (module M00045, complete in this genome)
(1) L-Histidine => Urocanate. L-Histidine <=> Urocanate + Ammonia (R01168, EC 4.3.1.3). Catalysed by histidine ammonia-lyase: hutH (FKG96_14310).
(2) Urocanate => 4-Imidazolone-5-propanoate. 4-Imidazolone-5-propanoate <=> Urocanate + H2O (R02914, EC 4.2.1.49). Catalysed by urocanate hydratase: FKG96_14305.
(3) 4-Imidazolone-5-propanoate => N-Formimino-L-glutamate. 4-Imidazolone-5-propanoate + H2O <=> N-Formimino-L-glutamate (R02288, EC 3.5.2.7). Catalysed by imidazolonepropionase: hutI (FKG96_14300).
(4) N-Formimino-L-glutamate => N-Formyl-L-glutamate. Reaction R02286. No gene is listed for this step.
(5) N-Formyl-L-glutamate => L-Glutamate. Reaction R00525. No gene is listed for this step.
- Alternative to steps 4-5: N-Formimino-L-glutamate => L-Glutamate. N-Formimino-L-glutamate + H2O <=> L-Glutamate + Formamide (R02285, EC 3.5.3.8). Catalysed by formiminoglutamase: FKG96_00480, hutG (FKG96_14295).

## Further reactions
- L-Histidine => Hercynine. L-Histidine + 3 S-Adenosyl-L-methionine + H+ <=> Hercynine + 3 S-Adenosyl-L-homocysteine (R01169, EC 2.1.1.44). Catalysed by L-histidine Nalpha-methyltransferase: FKG96_10190.
- L-Histidine => Histamine. L-Histidine <=> Histamine + CO2 (R01167, EC 4.1.1.22). Catalysed by histidine decarboxylase: FKG96_00105, FKG96_21605.

## Modules complete in this genome
- Histidine biosynthesis, PRPP => histidine (M00026)
- Histidine degradation, histidine => N-formiminoglutamate => glutamate (M00045)
